One subsystem of AGORA2 Ureaplasma parvum serovar 14 str ATCC 33697, a genome-scale metabolic model of Ureaplasma parvum serovar 14 str ATCC 33697, version 2.01: 89 reactions and 111 genes.

reaction | equation | compartment | EC | gene rule | PMID
Demand for ATP, Cytosolic | ATP + H2O → ADP + H+ + phosphate | cytosol | - | - | -
DNA replication | → DNA replication | cytosol | - | (UPA14_RS00630 or WP_006689059.1) and (WP_006688798.1 or UPA14_RS01670) and (WP_006688755.1 or UPA14_RS01280) and UPA14_RS02865 and unknown gene and UPA14_RS02010 and (WP_006688806.1 or UPA14_RS01675) and UPA14_RS00500 and unknown gene and (WP_006689031.1 or UPA14_RS01205) and UPA14_RS00250 and UPA14_RS00705 and (UPA14_RS01010 or WP_006688666.1) and UPA14_RS02950 and UPA14_RS00505 and UPA14_RS01660 and (UPA14_RS02955 or WP_006688488.1) and UPA14_RS02760 and UPA14_RS01705 and UPA14_RS01915 and unknown gene and UPA14_RS01370 and unknown gene | -
Protein biosynthesis | → Protein biosynthesis | cytosol | - | UPA14_RS02465 and UPA14_RS00460 and UPA14_RS01250 and UPA14_RS02345 and unknown gene and UPA14_RS02420 and UPA14_RS00920 and UPA14_RS02060 and UPA14_RS02890 and UPA14_RS02165 and unknown genes and UPA14_RS03055 and (WP_006688990.1 or UPA14_RS00485) and UPA14_RS02380 and UPA14_RS02200 and UPA14_RS02230 and UPA14_RS02340 and UPA14_RS01925 and UPA14_RS01405 and UPA14_RS00645 and UPA14_RS01275 and UPA14_RS02235 and UPA14_RS02370 and UPA14_RS02425 and UPA14_RS00975 and UPA14_RS02415 and UPA14_RS02350 and UPA14_RS03085 and UPA14_RS01080 and UPA14_RS02335 and UPA14_RS00965 and UPA14_RS01285 and UPA14_RS02460 and (UPA14_RS01650 or WP_006688449.1) and UPA14_RS02330 and UPA14_RS01330 and UPA14_RS01575 and UPA14_RS02390 and UPA14_RS02245 and UPA14_RS00915 and UPA14_RS01015 and unknown gene and UPA14_RS03075 and UPA14_RS02525 and UPA14_RS02480 and UPA14_RS00455 and UPA14_RS02395 and UPA14_RS01130 and UPA14_RS02630 and UPA14_RS02585 and UPA14_RS02625 and UPA14_RS02430 and UPA14_RS02375 and UPA14_RS02590 and UPA14_RS00880 and UPA14_RS01895 and UPA14_RS02355 and UPA14_RS00875 and UPA14_RS02360 and UPA14_RS02410 and UPA14_RS01090 and UPA14_RS00970 and UPA14_RS02470 and UPA14_RS02365 and UPA14_RS01820 and UPA14_RS02435 and UPA14_RS00950 and UPA14_RS01135 and UPA14_RS01005 and UPA14_RS02400 and UPA14_RS02775 and UPA14_RS01325 and UPA14_RS00220 and UPA14_RS02385 and UPA14_RS01000 and UPA14_RS02405 | -
RNA transcription | → RNA transcription | cytosol | - | UPA14_RS02970 and UPA14_RS02475 and (WP_006688777.1 or UPA14_RS01270) and UPA14_RS02120 and UPA14_RS02125 and UPA14_RS02815 and unknown genes and (UPA14_RS02205 or WP_006689144.1) and UPA14_RS01085 | -
Boundary reactions, cytosol, leaves the system: 5-deoxyribose.
Boundary reactions, extracellular space, both ways: 2-Demethylmenaquinone 8; Acetate; Adenine; L-alanine; L-alanyl-L-aspartate; L-alanyl-L-glutamine; L-alanyl-L-glutamate; L-alanylglycine; L-alanyl-L-histidine; L-alanyl-L-leucine; L-alanyl-L-threonine; L-arginine; L-aspartate; calcium(2+); Cadmium; L-cysteinylglycine; Citrate; Chloride; Carbon dioxide; Co2+; Cu2+; 2-deoxyadenosine; Deoxycytidine; Gemcitabine; 2,2-Difluorodeoxyuridine; dTTP; Fe2+; Fe3+; Ferrichrome; Folate; L-glutamate; Glycyl-L-asparagine; Glycyl-L-aspartate; Glycerol; Glycerol 3-phosphate; Gly-Cys; Glycyl-L-glutamine; Glycyl-L-glutamate; Glycylleucine; Glycyl-L-methionine; Glycylphenylalanine; Glycylproline; Glycyl-L-tyrosine; Guanosine; Reduced glutathione; proton; Water; Hg2+; L-histidine; L-isoleucine; potassium; L-leucine; L-lysine; L-methionine; L-methionyl-L-alanine; magnesium; Mn2+; Menaquinone 8; Nicotinate; Ammonium; Nitrite; O2; octadecanoate (n-C18:0); Lead; L-phenylalanine; Protoheme; hydrogenphosphate; (R)-Pantothenate; L-proline; Putrescine; Ubiquinone-8; Riboflavin; Siroheme; sulfate; Spermidine; Thiamin; L-threonine; Thymidine; L-tryptophan; L-tyrosine; Urea; L-valine; Zinc.
Boundary reactions, cytosol, both ways: Produced biomass.

Genes: UPA14_RS00630, WP_006689059.1, WP_006688798.1, UPA14_RS01670, WP_006688755.1, UPA14_RS01280, UPA14_RS02865, UPA14_RS02010, WP_006688806.1, UPA14_RS01675, UPA14_RS00500, WP_006689031.1, UPA14_RS01205, UPA14_RS00250, UPA14_RS00705, UPA14_RS01010, WP_006688666.1, UPA14_RS02950, UPA14_RS00505, UPA14_RS01660, UPA14_RS02955, WP_006688488.1, UPA14_RS02760, UPA14_RS01705, UPA14_RS01915, UPA14_RS01370, UPA14_RS02465, UPA14_RS00460, UPA14_RS01250, UPA14_RS02345, UPA14_RS02420, UPA14_RS00920, UPA14_RS02060, UPA14_RS02890, UPA14_RS02165, UPA14_RS03055, WP_006688990.1, UPA14_RS00485, UPA14_RS02380, UPA14_RS02200, UPA14_RS02230, UPA14_RS02340, UPA14_RS01925, UPA14_RS01405, UPA14_RS00645, UPA14_RS01275, UPA14_RS02235, UPA14_RS02370, UPA14_RS02425, UPA14_RS00975, UPA14_RS02415, UPA14_RS02350, UPA14_RS03085, UPA14_RS01080, UPA14_RS02335, UPA14_RS00965, UPA14_RS01285, UPA14_RS02460, UPA14_RS01650, WP_006688449.1, UPA14_RS02330, UPA14_RS01330, UPA14_RS01575, UPA14_RS02390, UPA14_RS02245, UPA14_RS00915, UPA14_RS01015, UPA14_RS03075, UPA14_RS02525, UPA14_RS02480, UPA14_RS00455, UPA14_RS02395, UPA14_RS01130, UPA14_RS02630, UPA14_RS02585, UPA14_RS02625, UPA14_RS02430, UPA14_RS02375, UPA14_RS02590, UPA14_RS00880, UPA14_RS01895, UPA14_RS02355, UPA14_RS00875, UPA14_RS02360, UPA14_RS02410, UPA14_RS01090, UPA14_RS00970, UPA14_RS02470, UPA14_RS02365, UPA14_RS01820, UPA14_RS02435, UPA14_RS00950, UPA14_RS01135, UPA14_RS01005, UPA14_RS02400, UPA14_RS02775, UPA14_RS01325, UPA14_RS00220, UPA14_RS02385, UPA14_RS01000, UPA14_RS02405, UPA14_RS02970, UPA14_RS02475, WP_006688777.1, UPA14_RS01270, UPA14_RS02120, UPA14_RS02125, UPA14_RS02815, UPA14_RS02205, WP_006689144.1, UPA14_RS01085

Subsystem: Exchange/demand reaction